Gut microbiome atlas model msp_1017: Benzoate degradation
Organism: unclassified Agathobaculum (metagenomic species pangenome msp_1017)
3 reactions.
The model file names no subsystems; reactions are grouped by the subsystem or pathway that their identifiers have in BiGG, VMH, KEGG or MetaCyc, so a group may be only a fragment of its pathway.

- NADPH + H+ + Acetoacetyl-CoA -> NADP + (S)-3-Hydroxybutyryl-CoA in the cytosol. (S)-3-Hydroxybutanoyl-CoA:NADP+ oxidoreductase (EC 1.1.1.157), no gene assigned.
- H+ + Glutaconyl-1-CoA -> CO2 + Crotonyl-CoA in the cytosol. Glutaconyl-1-CoA carboxy-lyase (EC 4.1.1.70), no gene assigned.
- H+ + 4-Carboxymuconolactone <-> CO2 + 3-oxoadipate-enol-lactone in the cytosol. 4-Carboxymuconolactone carboxy-lyase (EC 4.1.1.44), no gene assigned.